Organism: Oryza brachyantha
Source: MapMan bin assignment (PLAZA 5.0)

Genes assigned to this bin (4):
- LOC102707592 (SNF1-related protein kinase regulatory subunit beta-1-like)
- LOC102713757 (SNF1-related protein kinase regulatory subunit beta-1-like)
- OB03G25160
- OB09G15000

MapMan bin: Multi-process regulation > SnRK1-kinase regulatory system > SnRK1 protein kinase complex > regulatory subunit beta
Identifier: 27.3.1.2
Parent bin: Multi-process regulation > SnRK1-kinase regulatory system > SnRK1 protein kinase complex
